Organism: Streptococcus pneumoniae D39
Source: SPNE373153Cyc 17.0 (computationally predicted pathway/genome database)

Steps:
1. guanosine + phosphate => guanine + α-D-ribose-1-phosphate (EC 2.4.2.15, 2.4.2.1)
   enzyme: purine nucleoside phosphorylase, encoded by deoD (SPD_0730), SPD_0726; located in cytoplasm
2. guanine + 5-phospho-α-D-ribose 1-diphosphate => GMP + diphosphate (EC 2.4.2.8)
   enzyme: hypoxanthine-guanine phosphoribosyltransferase, encoded by hpt (SPD_0012); located in cytoplasm

Genes (3): deoD, SPD_0726, hpt

Pathway name: guanine and guanosine salvage I

Identifier: PWY-6620
Pathway class: Guanine and Guanosine Salvage
Linked pathways: GMP -> guanosine nucleotides de novo biosynthesis
Evidence: computational
